Quinolate metabolism in Myotis brandtii

Class: Secondary metabolite metabolism. Proteins placed by automatic annotation (unreviewed entries).

Member: aminocarboxymuconate-semialdehyde decarboxylase (EC 4.1.1.45). Genes: D623_10010637 (S7PFY2)
  (2Z,4Z)-2-amino-3-carboxymuconate 6-semialdehyde + H(+) = 2-aminomuconate 6-semialdehyde + CO2 [RHEA:16557]
